# Protein modification > phosphorylation > TKL protein kinase superfamily > G-Lectin protein kinase families > protein kinase (SD-1)

Organism: Tripterygium wilfordii
Source: MapMan bin assignment (PLAZA 5.0)

Genes assigned to this bin (11):
TWI34G0568 TWI36G0092 TWI38G0889 TWI38G1838 TWI38G1960 TWI38G2107 TWI39G0920 TWI63G0016 TWI63G0844 TWI63G1707 TWI75G1769

Identifier: 18.4.1.24.1
Parent bin: Protein modification > phosphorylation > TKL protein kinase superfamily > G-Lectin protein kinase families
